Tetrahydrofolate interconversion in Pseudoatta argentina

Class: One-carbon metabolism. Proteins placed by automatic annotation (unreviewed entries).

Member: methenyltetrahydrofolate cyclohydrolase (EC 3.5.4.9); methylenetetrahydrofolate dehydrogenase (NADP(+)) (EC 1.5.1.5); formate--tetrahydrofolate ligase (EC 6.3.4.3). Genes: C1tc (G6Z78_0005651, A0A836K113)
  (6R)-5,10-methenyltetrahydrofolate + H2O = (6R)-10-formyltetrahydrofolate + H(+) [RHEA:23700]
  (6R)-5,10-methylene-5,6,7,8-tetrahydrofolate + NADP(+) = (6R)-5,10-methenyltetrahydrofolate + NADPH [RHEA:22812]
  (6S)-5,6,7,8-tetrahydrofolate + formate + ATP = (6R)-10-formyltetrahydrofolate + ADP + phosphate [RHEA:20221]
Other members. Genes: Mthfr (G6Z78_0009257, A0A836ESB7)
